tetrapyrrole biosynthesis I (from glutamate)

Organism: Spirodela polyrhiza
Source: SpirodelaCyc enzyme list, placed on PMN pathways by enzyme name (computationally predicted pathway/genome database)

Identifier: PWY-5188
Pathway class: Tetrapyrrole Biosynthesis
Part of: superpathay of heme b biosynthesis from glutamate
Linked pathways: uroporphyrinogen-III -> heme b biosynthesis II (oxygen-independent) -> siroheme biosynthesis
Evidence in the reference record: experimental

Summary (from the reference record of this pathway):
Tetrapyrroles are compounds whose molecules have four rings of the pyrrole type, generally linked together by single-atom bridges between the alpha positions of the five-membered pyrrole rings. Tetrapyrroles function as a metal-binding cofactor in many important enzymes, proteins and pigments, such as heme, chlorophyll, cobalamine (vitamin B12), siroheme, and cofator F430. The biosynthesis of all of these cofactors start in a similar manner, with the production of the intermediate uroporphyrinogen-III. This intermediate is an important branch point: its methylation directs it toward siroheme, cobalamin or cofactor F430 synthesis, while decarboxylation directs it toward the synthesis of heme and chlorophyll [PMID 14633982]. The tetrapyrrole biosynthetic pathway shown here, which starts with glutamate, is found in plants, many bacteria (including Escherichia coli), and the archaea. The bisynthetic pathway proceed proceed through the important intermediate uroporphyrinogen-III, which is a major branch point that leads to biosynthesis of different tetrapyrrole compounds.

Reaction steps:
1. a tRNAglu + L-glutamate + ATP => an L-glutamyl-[tRNAGlu] + diphosphate + AMP (EC 6.1.1.17; GLURS-RXN)
   no enzyme is linked to this step in the database
2. an L-glutamyl-[tRNAGlu] + NADPH + H+ => (S)-4-amino-5-oxopentanoate + NADP+ + a tRNAglu (EC 1.2.1.70; GLUTRNAREDUCT-RXN)
   enzyme: glutamyl-tRNA reductase, encoded by SPIPO0G0023900, SPIPO2G0126400
3. (S)-4-amino-5-oxopentanoate => 5-aminolevulinate (EC 5.4.3.8; GSAAMINOTRANS-RXN)
   enzyme: glutamate-1-semialdehyde aminotransferase, encoded by SPIPO4G0058400, SPIPO13G0023500
4. 2 5-aminolevulinate => H+ + 2 H2O + porphobilinogen (EC 4.2.1.24; PORPHOBILSYNTH-RXN)
   enzyme: porphobilinogen synthase, encoded by SPIPO12G0014300
5. 4 porphobilinogen + H2O => preuroporphyrinogen + 4 ammonium (EC 2.5.1.61; OHMETHYLBILANESYN-RXN)
   enzyme: hydroxymethylbilane synthase, encoded by SPIPO5G0040400
6. preuroporphyrinogen => uroporphyrinogen-III + H2O (EC 4.2.1.75; UROGENIIISYN-RXN)
   enzyme: uroporphyrinogen-III synthase, encoded by SPIPO2G0046300

Genes (7): SPIPO0G0023900, SPIPO2G0126400, SPIPO4G0058400, SPIPO13G0023500, SPIPO12G0014300, SPIPO5G0040400, SPIPO2G0046300
